Organism: Oryza sativa Japonica Group
Source: MapMan bin assignment (MapMan store resource 541)

Genes assigned to this bin (2):
- LOC4340018 (granule-bound starch synthase 1, chloroplastic/amyloplastic-like)
- LOC4343010 (granule-bound starch synthase 1b, chloroplastic/amyloplastic)

MapMan bin: Carbohydrate metabolism > starch metabolism > biosynthesis > starch synthase activities > granule-bound starch (amylose) synthase
Identifier: 3.2.2.4.6
Parent bin: Carbohydrate metabolism > starch metabolism > biosynthesis > starch synthase activities
